Carbapenem biosynthesis - Iamia majanohamensis
KEGG pathway ima00332
Organism: Iamia majanohamensis (Prokaryotes > Bacteria > Actinomycetota > Iamia)
Derived from the reference map by orthology, which does not show that the pathway is active here.
Class: Metabolism > Biosynthesis of other secondary metabolites

Carbapenems are broad-spectrum beta-lactam antibiotics, which are often considered as the antibiotics of last resort. A naturally occurring carbapenem, thienamycin, was first discovered in Streptomyces cattleya. This diagram shows how a simple carbapenem, carbapenem-3-carboxylate, is synthesized from malonyl-CoA and pyrroline-5-carboxylate. For structurally complex carbapenems, such as thienamycin, olivanic acid, epi-thienamycin and carbapenems of the OA-6129 group, uncertainty remains about the mechanism and timing for the inversion of the C-5 carbapenam bridgehead, the desaturation of the C-2/C-3 bond and the attachment of the C-2 and C-6 side chains.

Reactions:
- L-Glutamate => L-Glutamyl 5-phosphate. ATP + L-Glutamate <=> ADP + L-Glutamyl 5-phosphate (R00239, EC 2.7.2.11). Catalysed by glutamate 5-kinase: proB (PO878_09100).
- L-Glutamyl 5-phosphate => L-Glutamate 5-semialdehyde. L-Glutamate 5-semialdehyde + Orthophosphate + NADP+ <=> L-Glutamyl 5-phosphate + NADPH + H+ (R03313, EC 1.2.1.41). Catalysed by glutamate-5-semialdehyde dehydrogenase: PO878_09150.
